# RNA processing > organelle machinery > RNA modification > C-to-U RNA editing > PPR-type RNA editing factor activities > RNA editing factor (OTP71)

Organism: Tarenaya hassleriana
Source: MapMan bin assignment (PLAZA 5.0)

Genes assigned to this bin (4):
THA.LOC109116844, THA.LOC104799776, THA.LOC104800027, THA.LOC104815925

Identifier: 16.11.3.3.4.27
Parent bin: RNA processing > organelle machinery > RNA modification > C-to-U RNA editing > PPR-type RNA editing factor activities
